Glycine, serine, alanine, and threonine metabolism in Actinomadura flavalba DSM 45200
Subsystem of EMBL GEMs Actinomadura flavalba DSM 45200, a genome-scale metabolic model of Actinomadura flavalba DSM 45200. It holds 3 reactions and 4 genes.
The model file names no subsystems; reactions are grouped by the subsystem or pathway that their identifiers have in BiGG, VMH, KEGG or MetaCyc, so a group may be only a fragment of its pathway.

reaction | equation | compartment | EC | gene rule | PMID
HSDx | L-Homoserine + NAD+ ⇌ L-Aspartate 4-semialdehyde + H+ + NADH | cytosol | 1.1.1.3 | WP_033423888.1 | -
THRA2i: L-allo-Threonine Aldolase | L-Allo-threonine → Acetaldehyde + Glycine | cytosol | 4.1.2.5 | WP_018655183.1 or WP_081640028.1 | -
THRAi: Threonine aldolase | L-Threonine → Acetaldehyde + Glycine | cytosol | 4.1.2.5 | WP_018655183.1 or WP_026313916.1 or WP_081640028.1 | -